# Valine, leucine and isoleucine biosynthesis - Burkholderia multivorans ATCC 17616 (Tohoku)
KEGG pathway bmj00290
Organism: Burkholderia multivorans ATCC 17616 (Tohoku) (Prokaryotes > Bacteria > Betaproteobacteria > Burkholderia)
Derived from the reference map by orthology, which does not show that the pathway is active here.
Class: Metabolism > Amino acid metabolism

## Valine/isoleucine biosynthesis, pyruvate => valine / 2-oxobutanoate => isoleucine (module M00019, complete in this genome)
1) Pyruvate => (S)-2-Acetolactate. (S)-2-Acetolactate + CO2 <=> 2 Pyruvate (R00226, EC 2.2.1.6). Catalysed by acetolactate synthase I/II/III large subunit: ilvB (BMULJ_02251), ilvB (BMULJ_03129), ilvB (BMULJ_03564), BMULJ_04512; acetolactate synthase I/III small subunit: ilvH (BMULJ_02250).
2) (S)-2-Acetolactate <=> 3-Hydroxy-3-methyl-2-oxobutanoic acid (R05071, EC 1.1.1.86). Catalysed by ketol-acid reductoisomerase: ilvC (BMULJ_02249).
3) 3-Hydroxy-3-methyl-2-oxobutanoic acid <=> (R)-2,3-Dihydroxy-3-methylbutanoate. (R)-2,3-Dihydroxy-3-methylbutanoate + NADP+ <=> 3-Hydroxy-3-methyl-2-oxobutanoic acid + NADPH + H+ (R04440, EC 1.1.1.86). Catalysed by ketol-acid reductoisomerase: ilvC.
  Alternative to steps 2-3: (S)-2-Acetolactate => (R)-2,3-Dihydroxy-3-methylbutanoate. (R)-2,3-Dihydroxy-3-methylbutanoate + NADP+ <=> (S)-2-Acetolactate + NADPH + H+ (R04439, EC 1.1.1.86). Catalysed by ketol-acid reductoisomerase: ilvC.
4) (R)-2,3-Dihydroxy-3-methylbutanoate => 3-Methyl-2-oxobutanoic acid. (R)-2,3-Dihydroxy-3-methylbutanoate <=> 3-Methyl-2-oxobutanoic acid + H2O (R04441, EC 4.2.1.9). Catalysed by dihydroxy-acid dehydratase: ilvD (BMULJ_02426), ilvD (BMULJ_04058).
5) 3-Methyl-2-oxobutanoic acid => L-Valine. L-Valine + 2-Oxoglutarate <=> 3-Methyl-2-oxobutanoic acid + L-Glutamate (R01214, EC 2.6.1.42). Catalysed by branched-chain amino acid aminotransferase: BMULJ_02593.
6) New starting compound: 2-Oxobutanoate => (S)-2-Aceto-2-hydroxybutanoate. Pyruvate + 2-Oxobutanoate <=> (S)-2-Aceto-2-hydroxybutanoate + CO2 (R08648, EC 2.2.1.6). Catalysed by acetolactate synthase I/II/III large subunit: ilvB, BMULJ_04512; acetolactate synthase I/III small subunit: ilvH.
7) (S)-2-Aceto-2-hydroxybutanoate <=> (R)-3-Hydroxy-3-methyl-2-oxopentanoate (R05069, EC 1.1.1.86). Catalysed by ketol-acid reductoisomerase: ilvC.
8) (R)-3-Hydroxy-3-methyl-2-oxopentanoate <=> (R)-2,3-Dihydroxy-3-methylpentanoate. (R)-2,3-Dihydroxy-3-methylpentanoate + NADP+ <=> (R)-3-Hydroxy-3-methyl-2-oxopentanoate + NADPH + H+ (R05068, EC 1.1.1.86). Catalysed by ketol-acid reductoisomerase: ilvC.
9) (R)-2,3-Dihydroxy-3-methylpentanoate => (S)-3-Methyl-2-oxopentanoic acid. (R)-2,3-Dihydroxy-3-methylpentanoate <=> (S)-3-Methyl-2-oxopentanoic acid + H2O (R05070, EC 4.2.1.9). Catalysed by dihydroxy-acid dehydratase: ilvD.
10) (S)-3-Methyl-2-oxopentanoic acid => L-Isoleucine. L-Isoleucine + 2-Oxoglutarate <=> (S)-3-Methyl-2-oxopentanoic acid + L-Glutamate (R02199, EC 2.6.1.42). Catalysed by branched-chain amino acid aminotransferase: BMULJ_02593.

## Leucine biosynthesis, 2-oxoisovalerate => 2-oxoisocaproate (module M00432, complete in this genome)
1) 3-Methyl-2-oxobutanoic acid + Acetyl-CoA => alpha-Isopropylmalate. alpha-Isopropylmalate + CoA <=> Acetyl-CoA + 3-Methyl-2-oxobutanoic acid + H2O (R01213, EC 2.3.3.13). Catalysed by 2-isopropylmalate synthase: leuA (BMULJ_02766), leuA (BMULJ_02246).
2) alpha-Isopropylmalate <=> (2R,3S)-3-Isopropylmalate. alpha-Isopropylmalate <=> 2-Isopropylmaleate + H2O (R03968, EC 4.2.1.33). Catalysed by 3-isopropylmalate/(R)-2-methylmalate dehydratase large subunit: leuC (BMULJ_03881); 3-isopropylmalate/(R)-2-methylmalate dehydratase small subunit: leuD (BMULJ_03883). Then: (2R,3S)-3-Isopropylmalate <=> 2-Isopropylmaleate + H2O (R04001, EC 4.2.1.33). Catalysed by 3-isopropylmalate/(R)-2-methylmalate dehydratase large subunit: leuC; 3-isopropylmalate/(R)-2-methylmalate dehydratase small subunit: leuD.
3) (2R,3S)-3-Isopropylmalate => 4-Methyl-2-oxopentanoate. (2R,3S)-3-Isopropylmalate + NAD+ <=> (2S)-2-Isopropyl-3-oxosuccinate + NADH + H+ (R04426, EC 1.1.1.85). Catalysed by 3-isopropylmalate dehydrogenase: leuB (BMULJ_03884). Then: 4-Methyl-2-oxopentanoate + CO2 <=> (2S)-2-Isopropyl-3-oxosuccinate (R01652). Non-enzymatic.

## Isoleucine biosynthesis, pyruvate => 2-oxobutanoate (module M00535, partly present)
1) Pyruvate => (R)-2-Methylmalate. Reaction R07399. No gene is listed for this step.
2) (R)-2-Methylmalate => 2-Methylmaleate. (R)-2-Methylmalate <=> 2-Methylmaleate + H2O (R03896, EC 4.2.1.35). Catalysed by 3-isopropylmalate/(R)-2-methylmalate dehydratase large subunit: leuC; 3-isopropylmalate/(R)-2-methylmalate dehydratase small subunit: leuD.
3) 2-Methylmaleate => D-erythro-3-Methylmalate. 2-Methylmaleate + H2O <=> D-erythro-3-Methylmalate (R03898, EC 4.2.1.35). Catalysed by 3-isopropylmalate/(R)-2-methylmalate dehydratase large subunit: leuC; 3-isopropylmalate/(R)-2-methylmalate dehydratase small subunit: leuD.
4) D-erythro-3-Methylmalate => 2-Oxobutanoate. 2-Oxobutanoate + CO2 + NADH + H+ <=> D-erythro-3-Methylmalate + NAD+ (R00994, EC 1.1.1.85). Catalysed by 3-isopropylmalate dehydrogenase: leuB.

## Further reactions
  L-Threonine => 2-Oxobutanoate. L-Threonine <=> 2-Oxobutanoate + Ammonia (R00996, EC 4.3.1.19). Catalysed by threonine dehydratase: ilvA (BMULJ_05385), ilvA (BMULJ_01921), ilvA (BMULJ_02699).
  3-Methyl-2-oxobutanoic acid <=> L-Valine. L-Valine + Pyruvate <=> 3-Methyl-2-oxobutanoic acid + L-Alanine (R01215, EC 2.6.1.66). Catalysed by alanine-synthesizing transaminase: aspB (BMULJ_01825).
  L-Leucine <=> 4-Methyl-2-oxopentanoate. L-Leucine + 2-Oxoglutarate <=> 4-Methyl-2-oxopentanoate + L-Glutamate (R01090, EC 2.6.1.42). Catalysed by branched-chain amino acid aminotransferase: BMULJ_02593.

## Compounds on the reference map, across all species
Pyruvate; Acetyl-CoA; 2-Oxobutanoate; L-Leucine; 3-Methyl-2-oxobutanoic acid; L-Valine; L-Threonine; 4-Methyl-2-oxopentanoate; L-Isoleucine; (S)-3-Methyl-2-oxopentanoic acid; 2-Methylmaleate; alpha-Isopropylmalate; (R)-2-Methylmalate; 2-Isopropylmaleate; 3-Hydroxy-3-methyl-2-oxobutanoic acid; (2S)-2-Isopropyl-3-oxosuccinate; (R)-2,3-Dihydroxy-3-methylbutanoate; (2R,3S)-3-Isopropylmalate; (S)-2-Aceto-2-hydroxybutanoate; (R)-2,3-Dihydroxy-3-methylpentanoate; (S)-2-Acetolactate; D-erythro-3-Methylmalate; (R)-3-Hydroxy-3-methyl-2-oxopentanoate

## Modules complete in this genome
  Valine/isoleucine biosynthesis, pyruvate => valine / 2-oxobutanoate => isoleucine (M00019)
  Isoleucine biosynthesis, threonine => 2-oxobutanoate => isoleucine (M00570)
  Leucine biosynthesis, 2-oxoisovalerate => 2-oxoisocaproate (M00432)

## Related pathways
  Glycine, serine and threonine metabolism; Valine, leucine and isoleucine degradation; Pyruvate metabolism
